beta-Lactam resistance - Agrilutibacter solisilvae
KEGG pathway lsf01501
Organism: Agrilutibacter solisilvae (Prokaryotes > Bacteria > other Gammaproteobacteria > Agrilutibacter)
The steps and any description are KEGG's general ones. This genome's genes are matched to them by orthology.
Only part of this genome's gene assignments is listed here.
Class: Human Diseases > Drug resistance: antimicrobial

## Interactions and regulation (reference wiring, genes placed by orthology)
Key: -> activation, -| inhibition, => induced expression, =| repressed expression, --- binding, -+- dissociation, ..> indirect effect, -/- lost interaction, ... state change.
nagZ -| I8J32_001425 [blaI] (indirect effect)
bla -| beta-Lactam antibiotics
beta-Lactam antibiotics -| mrdA
beta-Lactam antibiotics -> I8J32_001420 [blaR1]
I8J32_001420 [blaR1] -| I8J32_001425 [blaI]

## Genes
nagZ (I8J32_016360): beta-N-acetylhexosaminidase [K01207; EC 3.2.1.52]
I8J32_001425: BlaI/MecI/CopY family transcriptional regulator [K02171]
I8J32_001420: TonB family protein [K02172]
mrdA (I8J32_002090): penicillin-binding protein 2 [K05515; EC 3.4.16.4]
bla (I8J32_014380): metallo-beta-lactamase class B [K17837; EC 3.5.2.6]
